Organism: Porphyromonas gingivalis W83. Proteins placed by automatic annotation (unreviewed entries).

Sub-pathway: CoA from (R)-pantothenate
Step 3 of 5: phosphopantothenoylcysteine decarboxylase (EC 4.1.1.36); phosphopantothenate--cysteine ligase (CTP) (EC 6.3.2.5). Genes: coaBC (PG_1851, Q7MTU0)
  N-[(R)-4-phosphopantothenoyl]-L-cysteine + H(+) = (R)-4'-phosphopantetheine + CO2 [RHEA:16793]
  (R)-4'-phosphopantothenate + L-cysteine + CTP = N-[(R)-4-phosphopantothenoyl]-L-cysteine + CMP + diphosphate + H(+) [RHEA:19397]

Pathway: coenzyme A biosynthesis (cofactor biosynthesis) in Porphyromonas gingivalis W83.
